Organism: Marinactinospora thermotolerans DSM 45154. Proteins placed by automatic annotation (unreviewed entries).

Sub-pathway: UDP-alpha-D-glucuronate from UDP-alpha-D-glucose
Step 1 of 1: UDP-glucose 6-dehydrogenase (EC 1.1.1.22). Genes: SAMN02745673_02333 (A0A1T4QNF2)
  UDP-alpha-D-glucose + 2 NAD(+) + H2O = UDP-alpha-D-glucuronate + 2 NADH + 3 H(+) [RHEA:23596]

Pathway: UDP-alpha-D-glucuronate biosynthesis (nucleotide-sugar biosynthesis) in Marinactinospora thermotolerans DSM 45154.
